Coenzyme A biosynthesis in Paenibacillus pini JCM 16418

Class: Cofactor biosynthesis. Proteins placed by automatic annotation (unreviewed entries).

Sub-pathway: CoA from (R)-pantothenate
Step 1 of 5: pantothenate kinase (EC 2.7.1.33). Genes: coaX (JCM16418_4794, W7YPZ7), coaA (JCM16418_1623, W7YSJ0)
  (R)-pantothenate + ATP = (R)-4'-phosphopantothenate + ADP + H(+) [RHEA:16373]
Step 3 of 5: phosphopantothenoylcysteine decarboxylase (EC 4.1.1.36); phosphopantothenate--cysteine ligase (CTP) (EC 6.3.2.5). Genes: coaBC (JCM16418_1183, W7Y8E9)
  N-[(R)-4-phosphopantothenoyl]-L-cysteine + H(+) = (R)-4'-phosphopantetheine + CO2 [RHEA:16793]
  (R)-4'-phosphopantothenate + L-cysteine + CTP = N-[(R)-4-phosphopantothenoyl]-L-cysteine + CMP + diphosphate + H(+) [RHEA:19397]
Step 4 of 5: pantetheine-phosphate adenylyltransferase (EC 2.7.7.3). Genes: coaD (JCM16418_671, W7YDY9)
  (R)-4'-phosphopantetheine + ATP + H(+) = 3'-dephospho-CoA + diphosphate [RHEA:19801]
Step 5 of 5: dephospho-CoA kinase (EC 2.7.1.24). Genes: coaE (JCM16418_293, W7YD01)
  3'-dephospho-CoA + ATP = ADP + CoA + H(+) [RHEA:18245]
